Organism: Musa acuminata
Source: MapMan bin assignment (PLAZA 5.0)

Genes assigned to this bin (9):
Ma01_g05360, Ma01_g08080, Ma01_g21940, Ma04_g00740, Ma04_g25100, Ma05_g05900, Ma05_g09580, Ma06_g03220, Ma06_g03260

MapMan bin: Protein translocation > nucleus > nucleocytoplasmic transport > GTPase (Ran)
Identifier: 23.5.1.3
Parent bin: Protein translocation > nucleus > nucleocytoplasmic transport
